L-arginine biosynthesis in Phytopseudomonas daroniae

Class: Amino-acid biosynthesis. Proteins placed by automatic annotation (unreviewed entries).

Sub-pathway: N(2)-acetyl-L-ornithine from L-glutamate
Step 1 of 4: amino-acid N-acetyltransferase (EC 2.3.1.1). Genes: argA (DNK06_22345, A0A4Q9QG00)
  L-glutamate + acetyl-CoA = N-acetyl-L-glutamate + CoA + H(+) [RHEA:24292]
Step 1 of 4: amino-acid N-acetyltransferase (EC 2.3.1.1); glutamate N-acetyltransferase (EC 2.3.1.35). Genes: argJ (DNK06_04520, A0A4Q9QRA7)
  L-glutamate + acetyl-CoA = N-acetyl-L-glutamate + CoA + H(+) [RHEA:24292]
  N(2)-acetyl-L-ornithine + L-glutamate = N-acetyl-L-glutamate + L-ornithine [RHEA:15349]
Step 2 of 4: acetylglutamate kinase (EC 2.7.2.8). Genes: argB (DNK06_19275, A0A4V2KAE0)
  N-acetyl-L-glutamate + ATP = N-acetyl-L-glutamyl 5-phosphate + ADP [RHEA:14629]
Step 3 of 4: N-acetyl-gamma-glutamyl-phosphate reductase (EC 1.2.1.38). Genes: argC (DNK06_21590, A0A4Q9QHP4), argC (DNK06_24125, A0A4V2KA47)
  N-acetyl-L-glutamate 5-semialdehyde + phosphate + NADP(+) = N-acetyl-L-glutamyl 5-phosphate + NADPH + H(+) [RHEA:21588]
Step 4 of 4: acetylornithine transaminase (EC 2.6.1.11). Genes: argD (DNK06_03020, A0A4Q9QR61)
  N(2)-acetyl-L-ornithine + 2-oxoglutarate = N-acetyl-L-glutamate 5-semialdehyde + L-glutamate [RHEA:18049]

Sub-pathway: carbamoyl phosphate from bicarbonate
Step 1 of 1: carbamoyl-phosphate synthase (glutamine-hydrolyzing) (EC 6.3.5.5). Genes: carA (DNK06_04295, A0A4V2KB51)
  hydrogencarbonate + L-glutamine + 2 ATP + H2O = carbamoyl phosphate + L-glutamate + 2 ADP + phosphate + 2 H(+) [RHEA:18633]
  L-glutamine + H2O = L-glutamate + NH4(+) [RHEA:15889]
Step 1 of 1: carbamoyl-phosphate synthase (glutamine-hydrolyzing) (EC 6.3.5.5); carbamoyl-phosphate synthase (ammonia) (EC 6.3.4.16). Genes: carB (DNK06_04300, A0A4Q9QQD9)
  hydrogencarbonate + L-glutamine + 2 ATP + H2O = carbamoyl phosphate + L-glutamate + 2 ADP + phosphate + 2 H(+) [RHEA:18633]
  hydrogencarbonate + NH4(+) + 2 ATP = carbamoyl phosphate + 2 ADP + phosphate + 2 H(+) [RHEA:18029]

Sub-pathway: L-arginine from L-ornithine and carbamoyl phosphate
Step 2 of 3: argininosuccinate synthase (EC 6.3.4.5). Genes: argG (DNK06_24145, A0A4Q9QEW9)
  L-citrulline + L-aspartate + ATP = 2-(N(omega)-L-arginino)succinate + AMP + diphosphate + H(+) [RHEA:10932]
Step 3 of 3: argininosuccinate lyase (EC 4.3.2.1). Genes: DNK06_16835 (A0A4Q9QIT1), argH (DNK06_01335, A0A4Q9QSI5)
  2-(N(omega)-L-arginino)succinate = fumarate + L-arginine [RHEA:24020]
